Pseudomonas sp. MLB6B
=====================

Carbohydrate-active enzymes of this genome, by CAZy family (locus or protein name [GenBank protein]).
Taxonomy ID: 3448670
Lineage: cellular organisms; Bacteria; Pseudomonadati; Pseudomonadota; Gammaproteobacteria; Pseudomonadales; Pseudomonadaceae; Pseudomonas; unclassified Pseudomonas
Glycoside Hydrolases (GH) in 30 proteins; GlycosylTransferases (GT) in 34 proteins; Carbohydrate Esterases (CE) in 2 proteins; Carbohydrate-Binding Modules (CBM) in 6 proteins

GH3 (2): ACSMEV_16425 (NagZ) [YCN45936.1]; ACSMEV_08495 (BglX) [YCN45510.1]
GH5 (2): ACSMEV_17895 [YCN45949.1]; ACSMEV_12665 [YCN42473.1]
GH13 (4): ACSMEV_15985 [YCN43093.1]; ACSMEV_15900 [YCN43077.1]; ACSMEV_12850 (TreS) [YCN42507.1]; ACSMEV_15980 (TreS) [YCN43092.1]
GH15 (2): ACSMEV_12300 [YCN45903.1]; ACSMEV_12165 [YCN42384.1]
GH17 (1): ACSMEV_09390 [YCN45672.1]
GH17+GT2 (1): ACSMEV_08725 [YCN45551.1]
GH19 (1): ACSMEV_11515 [YCN42264.1]
GH23 (3): ACSMEV_19275 (MltF) [YCN43697.1]; ACSMEV_16490 [YCN43188.1]; ACSMEV_11215 [YCN45895.1]
GH23+CBM50 (1): ACSMEV_11900 [YCN42338.1]
GH50 (1): ACSMEV_18630 [YCN43572.1]
GH73 (1): ACSMEV_10480 (FlgJ) [YCN42072.1]
GH77 (1): ACSMEV_15895 (MalQ) [YCN43076.1]
GH102 (1): ACSMEV_01150 (MltA) [YCN44147.1]
GH103 (2): ACSMEV_05985 [YCN45048.1]; ACSMEV_05950 (MltB) [YCN45041.1]
GH186 (1): ACSMEV_01400 [YCN44189.1]
GHnc (3): ACSMEV_17190 (MltG) [YCN43308.1]; ACSMEV_05955 [YCN45042.1]; ACSMEV_19830 [YCN43803.1]
GT1 (1): ACSMEV_13475 [YCN42624.1]
GT2 (9): ACSMEV_01395 (MdoH) [YCN44188.1]; ACSMEV_13045 [YCN42544.1]; ACSMEV_19530 [YCN43744.1]; ACSMEV_09880 [YCN45767.1]; ACSMEV_09885 [YCN45768.1]; ACSMEV_01005 [YCN45821.1]; ACSMEV_09810 [YCN45753.1]; ACSMEV_13040 [YCN42543.1]; ACSMEV_13640 [YCN42655.1]
GT4 (7): ACSMEV_07345 [YCN45299.1]; ACSMEV_01625 [YCN44233.1]; ACSMEV_13055 [YCN42546.1]; ACSMEV_09925 [YCN45775.1]; ACSMEV_09930 [YCN45776.1]; ACSMEV_19410 [YCN45958.1]; ACSMEV_09865 [YCN45764.1]
GT4+GT4 (1): ACSMEV_09800 [YCN45751.1]
GT5 (1): ACSMEV_15885 (GlgA) [YCN43074.1]
GT9 (2): ACSMEV_01635 (WaaF) [YCN44235.1]; ACSMEV_01630 (WaaC) [YCN44234.1]
GT19 (1): ACSMEV_08840 (LpxB) [YCN45574.1]
GT28 (1): ACSMEV_07935 (MurG) [YCN45406.1]
GT30 (1): ACSMEV_00930 (WaaA) [YCN44106.1]
GT35 (1): ACSMEV_01435 [YCN44196.1]
GT41 (1): ACSMEV_19300 [YCN43702.1]
GT51 (4): ACSMEV_02280 [YCN44358.1]; ACSMEV_06400 (PbpC) [YCN45130.1]; ACSMEV_00070 (MrcB) [YCN43947.1]; ACSMEV_02100 (MtgA) [YCN44323.1]
GT104 (1): ACSMEV_17510 (EarP) [YCN43365.1]
GT119 (2): ACSMEV_07930 (FtsW) [YCN45405.1]; ACSMEV_05945 (RodA) [YCN45851.1]
CE4 (1): ACSMEV_11000 (PuuE) [YCN42173.1]
CE11 (1): ACSMEV_07965 (LpxC) [YCN45412.1]
CBM48+GH13 (3): ACSMEV_15910 (GlgX) [YCN43079.1]; ACSMEV_15890 (TreZ) [YCN43075.1]; ACSMEV_15975 (GlgB) [YCN43091.1]
CBM50 (2): ACSMEV_00795 [YCN44079.1]; ACSMEV_08920 [YCN45589.1]